suberin monomers biosynthesis

Organism: Sorghum bicolor
Source: SorghumBicolorCyc table of 20230103 (computationally predicted pathway/genome database)

Identifier: PWY-1121
Pathway class: Metabolic Clusters; Plant Cell Structures
Linked pathways: docosanoyl-CoA -> very long chain fatty acid biosynthesis; palmitoyl-CoA -> palmitate biosynthesis II (bacteria and plants); oleoyl-CoA -> oleate biosynthesis I (plants); L-phenylalanine -> L-phenylalanine biosynthesis II
Evidence in the reference record: experimental
References: PMID 19525321

Summary (from the reference record of this pathway):
Suberin is a polymeric plant cell wall constituent mainly found in the epidermal tissues of underground plant parts. Suberin consists of two domains, a polyaromatic and a polyaliphatic domain. The polyaromatics are predominately located within the primary cell wall, and the polyaliphatics are located between the primary cell wall and the plasmalemma. The two domains are supposed to be cross-linked. The exact qualitative and quantitative composition of suberin monomers varies in different species. The major monomers found in the potato tuber polyaliphatics are ω-hydroxyacids (mainly 18-hydroxyoleate) and α,ω-diacids (mainly octadecenedioate). The monomers of the polyaromatics are hydroxycinnamic acids and derivatives. N-feruloyltyramine is a major aromatic monomer found in suberized potato tubers. In addition to the aromatics and aliphatics components, glycerol has been reported a major suberin component in potato. The role of glycerol is proposed to interlink aliphatic monomers, and possibly also to link polyaliphatics to polyaromatics, during suberin polymer assembly. The polymerization step of aromatic monomers has been shown to involve a peroxidase reaction. Note that the biosynthesis of suberin aliphatic monomers shares the same upstream reactions with cutin biosynthesis, and the biosynthesis of aromatics shares the same upstream reactions with lignin biosynthesis. Although both suberin and cutin contain aliphatic monomers, suberin differs from cutin by the chain length of aliphatic monomers, which can range from C16 to C32. The pathway depicted here represents the biosynthesis of the major suberin monomers, namely 18-hydroxyoleate, octadecenedioate, and N-feruloyltyramine, characterized in potato, as well as very long chain aliphatic monomers found in many plants.

Reactions in order:
1. L-phenylalanine => trans-cinnamate + ammonium (EC 4.3.1.25, 4.3.1.24; PHENYLALANINE-AMMONIA-LYASE-RXN)
   enzyme: phenylalanine ammonia-lyase, encoded by Sobic.004G220700, Sobic.004G220400, Sobic.004G220500, Sobic.004G220300, Sobic.004G220600, Sobic.001G160500, Sobic.006G148800, Sobic.006G148900
2. H+ + trans-cinnamate + dioxygen + NADPH => H2O + NADP+ + 4-coumarate (EC 1.14.13.11; TRANS-CINNAMATE-4-MONOOXYGENASE-RXN)
   enzyme: cinnamate 4-hydroxylase, encoded by Sobic.003G337400, Sobic.004G141200, Sobic.002G126600
3. H+ + 4-coumarate + NADPH + dioxygen => trans-caffeate + H2O + NADP+ (EC 1.14.14.96; RXN-1103)
   enzyme: 4-coumarte,NADPH:oxygen oxidoreductase (3-hydroxylating), encoded by Sobic.003G327800, Sobic.009G181800, Sobic.K028200
4. trans-caffeate + coenzyme A + ATP => (E)-caffeoyl-CoA + AMP + diphosphate (EC 6.2.1.12; RXN-1126)
   no enzyme is linked to this step in the database
5. S-adenosyl-L-methionine + (E)-caffeoyl-CoA => H+ + feruloyl-CoA + S-adenosyl-L-homocysteine (EC 2.1.1.104; CAFFEOYL-COA-O-METHYLTRANSFERASE-RXN)
   enzyme: caffeoyl-CoA O-methyltransferase, encoded by Sobic.010G052200, Sobic.007G218800, Sobic.007G043200, Sobic.007G218700, Sobic.007G217200, Sobic.002G242300
6. S-adenosyl-L-methionine + trans-caffeate => H+ + ferulate + S-adenosyl-L-homocysteine (EC 2.1.1.68; RXN-1104)
   enzyme: caffeate O-methyltransferase, encoded by Sobic.007G047300, Sobic.001G346800, Sobic.002G325000
   follows step 3
7. ferulate + ATP + coenzyme A => feruloyl-CoA + AMP + diphosphate (EC 6.2.1.34; 6.2.1.34-RXN)
   no enzyme is linked to this step in the database
8. feruloyl-CoA + tyramine => H+ + N-feruloyltyramine + coenzyme A (EC 2.3.1.110; TYRAMINE-N-FERULOYLTRANSFERASE-RXN)
   no enzyme is linked to this step in the database
   follows step 5
9. oleoyl-CoA + H2O => H+ + oleate + coenzyme A (EC 3.1.2.2; RXN-9666)
   enzyme: palmitoyl-CoA hydrolase, encoded by Sobic.002G128900, Sobic.002G265300, Sobic.006G175900, Sobic.006G175800, Sobic.006G085601, Sobic.007G195300, Sobic.005G232000, Sobic.009G114800, Sobic.003G008200, Sobic.003G008300, Sobic.003G378301
10. oleate + dioxygen + a reduced [NADPH-hemoprotein reductase] => 18-hydroxyoleate + an oxidized [NADPH-hemoprotein reductase] + H2O (EC 1.14.14.80; RXN-16400)
   enzyme: oleate 18-hydroxylase, encoded by Sobic.001G491400
   enzyme: long-chain fatty acid omega-monooxygenase, encoded by Sobic.006G177000, Sobic.001G509901, Sobic.004G288500, Sobic.008G036000, Sobic.005G037000, Sobic.009G155500, Sobic.003G360600, Sobic.003G362700
11. 18-hydroxyoleate + NADP+ => 18-oxo-oleate + NADPH + H+ (EC 1.1.1; RXN-16416)
   enzyme: 18-hydroxyoleate dehydrogenase, encoded by Sobic.004G282800, Sobic.007G122400, Sobic.001G530300, Sobic.001G320300, Sobic.006G185600, Sobic.002G181800
12. 18-oxo-oleate + NADP+ + H2O => α,ω-9Z-octadecenedioate + NADPH + 2 H+ (EC 1.2.1; RXN-16417)
   no enzyme is linked to this step in the database
13. α,ω-9Z-octadecenedioate + coenzyme A + ATP => ω-carboxy-(9Z)-octadec-9-enoyl-CoA + diphosphate + AMP (EC 6.2.1.3; RXN-16418)
   no enzyme is linked to this step in the database
14. palmitoyl-CoA + H2O => H+ + palmitate + coenzyme A (EC 3.1.2.2; PALMITOYL-COA-HYDROLASE-RXN)
   enzyme: palmitoyl-CoA thioesterase, encoded by Sobic.003G380600, Sobic.002G265300, Sobic.006G175900, Sobic.006G175800
   enzyme: palmitoyl-CoA hydrolase, encoded by Sobic.002G128900, Sobic.006G085601, Sobic.007G195300, Sobic.005G232000, Sobic.009G114800, Sobic.003G008200, Sobic.003G008300, Sobic.003G378301
15. palmitate + dioxygen + a reduced [NADPH-hemoprotein reductase] => 16-hydroxypalmitate + an oxidized [NADPH-hemoprotein reductase] + H2O (EC 1.14.14.80; RXN-16398)
   enzyme: palmitate ω-hydroxylase, encoded by Sobic.001G491400
   enzyme: long-chain fatty acid omega-monooxygenase, encoded by Sobic.006G177000, Sobic.001G509901, Sobic.004G288500, Sobic.008G036000, Sobic.005G037000, Sobic.009G155500, Sobic.003G360600, Sobic.003G362700
16. 16-hydroxypalmitate + coenzyme A + ATP => 16-hydroxypalmitoyl-CoA + diphosphate + AMP (EC 6.2.1.3; RXN-16389)
   enzyme: long-chain-fatty-acid--CoA ligase, encoded by Sobic.006G272600, Sobic.006G247200, Sobic.006G247300, Sobic.006G079500, Sobic.008G051300, Sobic.008G010800, Sobic.005G054900, Sobic.005G020300, Sobic.005G033100, Sobic.005G156100, Sobic.009G031400, Sobic.003G242000, Sobic.003G303900, Sobic.003G004900, Sobic.003G258200, Sobic.010G045500, Sobic.010G045400, Sobic.010G214900
17. docosanoyl-CoA + NADPH + dioxygen + H+ => 22-hydroxy-docosanoyl-CoA + NADP+ + H2O (EC 1.14.13; RXN-12155)
   no enzyme is linked to this step in the database
18. 22-hydroxy-docosanoyl-CoA + NADP+ => 22-oxo-docosanoyl-CoA + NADPH + H+ (EC 1.1.1; RXN-12156)
   no enzyme is linked to this step in the database
19. 22-oxo-docosanoyl-CoA + NADP+ + H2O => 22-carboxy-docosanoyl-CoA + NADPH + 2 H+ (EC 1.2.1; RXN-12157)
   no enzyme is linked to this step in the database

Genes (68): Sobic.004G220700, Sobic.004G220400, Sobic.004G220500, Sobic.004G220300, Sobic.004G220600, Sobic.001G160500, Sobic.006G148800, Sobic.006G148900, Sobic.003G337400, Sobic.004G141200, Sobic.002G126600, Sobic.003G327800, Sobic.009G181800, Sobic.K028200, Sobic.010G052200, Sobic.007G218800, Sobic.007G043200, Sobic.007G218700, Sobic.007G217200, Sobic.002G242300, Sobic.007G047300, Sobic.001G346800, Sobic.002G325000, Sobic.002G128900, Sobic.002G265300, Sobic.006G175900, Sobic.006G175800, Sobic.006G085601, Sobic.007G195300, Sobic.005G232000, Sobic.009G114800, Sobic.003G008200, Sobic.003G008300, Sobic.003G378301, Sobic.001G491400, Sobic.006G177000, Sobic.001G509901, Sobic.004G288500, Sobic.008G036000, Sobic.005G037000, Sobic.009G155500, Sobic.003G360600, Sobic.003G362700, Sobic.004G282800, Sobic.007G122400, Sobic.001G530300, Sobic.001G320300, Sobic.006G185600, Sobic.002G181800, Sobic.003G380600, Sobic.006G272600, Sobic.006G247200, Sobic.006G247300, Sobic.006G079500, Sobic.008G051300, Sobic.008G010800, Sobic.005G054900, Sobic.005G020300, Sobic.005G033100, Sobic.005G156100, Sobic.009G031400, Sobic.003G242000, Sobic.003G303900, Sobic.003G004900, Sobic.003G258200, Sobic.010G045500, Sobic.010G045400, Sobic.010G214900
